MapMan bin: Cellular respiration > oxidative phosphorylation > NADH dehydrogenase complex > non-core modules > component NduFS6
Species: Glycine max
Database: MapMan bin assignment (PLAZA 5.0)
Identifier: 2.4.1.4.5
Parent bin: Cellular respiration > oxidative phosphorylation > NADH dehydrogenase complex > non-core modules

Genes assigned to this bin (2):
- LOC100305499 (uncharacterized LOC100305499)
- LOC100500382 (zinc-finger domain-containing protein)
